Pathway: Pentose phosphate pathway - Sphaerospermopsis kisseleviana
KEGG pathway skv00030
Organism: Sphaerospermopsis kisseleviana (Prokaryotes > Bacteria > Cyanobacteriota > Sphaerospermopsis)
Genes are placed on KEGG's reference pathway by orthology. The organism may not use every step.
Only part of this genome's gene assignments is listed here.
Class: Metabolism > Carbohydrate metabolism

Pentose phosphate pathway (Pentose phosphate cycle) (module M00004, complete in this genome):
(1) beta-D-Glucose 6-phosphate => D-Glucono-1,5-lactone 6-phosphate. beta-D-Glucose 6-phosphate + NADP+ <=> D-Glucono-1,5-lactone 6-phosphate + NADPH + H+ (R02736, EC 1.1.1.363, 1.1.1.49). Catalysed by glucose-6-phosphate 1-dehydrogenase: NIES73_07610. Alternatively: beta-D-Glucose 6-phosphate + NAD+ <=> D-Glucono-1,5-lactone 6-phosphate + NADH + H+ (R10907, EC 1.1.1.363). Catalysed by glucose-6-phosphate 1-dehydrogenase: NIES73_07610.
(2) D-Glucono-1,5-lactone 6-phosphate => 6-Phospho-D-gluconate. D-Glucono-1,5-lactone 6-phosphate + H2O <=> 6-Phospho-D-gluconate (R02035, EC 3.1.1.31). Catalysed by 6-phosphogluconolactonase: NIES73_43670.
(3) 6-Phospho-D-gluconate => D-Ribulose 5-phosphate. 6-Phospho-D-gluconate + NADP+ <=> D-Ribulose 5-phosphate + CO2 + NADPH + H+ (R01528, EC 1.1.1.44). Catalysed by 6-phosphogluconate dehydrogenase: NIES73_19770. Alternatively: 6-Phospho-D-gluconate + NAD+ <=> D-Ribulose 5-phosphate + CO2 + NADH + H+ (R10221, EC 1.1.1.343). Catalysed by 6-phosphogluconate dehydrogenase: NIES73_19770.
(4) D-Ribulose 5-phosphate <=> D-Xylulose 5-phosphate (R01529, EC 5.1.3.1). Catalysed by ribulose-phosphate 3-epimerase: NIES73_00840.
(5) From the product of step 3: D-Ribulose 5-phosphate <=> D-Ribose 5-phosphate. D-Ribose 5-phosphate <=> D-Ribulose 5-phosphate (R01056, EC 5.3.1.6). Catalysed by ribose 5-phosphate isomerase A: NIES73_26110.
(6) D-Ribose 5-phosphate + D-Xylulose 5-phosphate <=> Sedoheptulose 7-phosphate + D-Glyceraldehyde 3-phosphate. Sedoheptulose 7-phosphate + D-Glyceraldehyde 3-phosphate <=> D-Ribose 5-phosphate + D-Xylulose 5-phosphate (R01641, EC 2.2.1.1). Catalysed by transketolase: NIES73_38730.
(7) Sedoheptulose 7-phosphate + D-Glyceraldehyde 3-phosphate <=> D-Erythrose 4-phosphate + D-Fructose 6-phosphate (R08575, EC 2.2.1.2). Catalysed by transaldolase: NIES73_07600, NIES73_42230.
(8) D-Erythrose 4-phosphate + D-Xylulose 5-phosphate <=> D-Fructose 6-phosphate + D-Glyceraldehyde 3-phosphate. D-Fructose 6-phosphate + D-Glyceraldehyde 3-phosphate <=> D-Erythrose 4-phosphate + D-Xylulose 5-phosphate (R01067, EC 2.2.1.1). Catalysed by transketolase: NIES73_38730.
(9) D-Fructose 6-phosphate <=> alpha-D-Glucose 6-phosphate. alpha-D-Glucose 6-phosphate <=> D-Fructose 6-phosphate (R13199, EC 5.3.1.9). Catalysed by glucose-6-phosphate isomerase: NIES73_35770.
(10) alpha-D-Glucose 6-phosphate <=> beta-D-Glucose 6-phosphate (R02739, EC 5.3.1.9). Catalysed by glucose-6-phosphate isomerase: NIES73_35770.

Formaldehyde assimilation, ribulose monophosphate pathway (module M00345, partly present):
(1) D-Ribulose 5-phosphate + Formaldehyde <=> D-arabino-Hex-3-ulose 6-phosphate. Reaction R05338.
(2) D-arabino-Hex-3-ulose 6-phosphate <=> D-Fructose 6-phosphate. Reaction R05339.
(3) D-Fructose 6-phosphate => D-Fructose 1,6-bisphosphate. ATP + D-Fructose 6-phosphate <=> ADP + D-Fructose 1,6-bisphosphate (R00756, EC 2.7.1.11). Catalysed by ATP-dependent phosphofructokinase / diphosphate-dependent phosphofructokinase: NIES73_25490.
(4) D-Fructose 1,6-bisphosphate <=> D-Glyceraldehyde 3-phosphate. D-Fructose 1,6-bisphosphate <=> Glycerone phosphate + D-Glyceraldehyde 3-phosphate (R01068, EC 4.1.2.13). Catalysed by fructose-bisphosphate aldolase, class II: NIES73_16570; fructose-bisphosphate aldolase, class I: NIES73_13090.

Further reactions:
  2-Dehydro-3-deoxy-6-phospho-D-gluconate <=> D-Glyceraldehyde 3-phosphate + Pyruvate (R05605, EC 4.1.2.14). Catalysed by 2-dehydro-3-deoxyphosphogluconate aldolase / (4S)-4-hydroxy-2-oxoglutarate aldolase: NIES73_06860.
  D-Ribose 5-phosphate <=> 5-Phospho-alpha-D-ribose 1-diphosphate. ATP + D-Ribose 5-phosphate <=> AMP + 5-Phospho-alpha-D-ribose 1-diphosphate (R01049, EC 2.7.6.1). Catalysed by ribose-phosphate pyrophosphokinase: NIES73_26420.
  D-Xylulose 5-phosphate => D-Glyceraldehyde 3-phosphate. D-Xylulose 5-phosphate + Orthophosphate <=> Acetyl phosphate + D-Glyceraldehyde 3-phosphate + H2O (R01621, EC 4.1.2.9). Catalysed by xylulose-5-phosphate/fructose-6-phosphate phosphoketolase: NIES73_07000.
  D-Fructose 6-phosphate <=> D-Fructose 1,6-bisphosphate. Diphosphate + D-Fructose 6-phosphate <=> Orthophosphate + D-Fructose 1,6-bisphosphate (R00764, EC 2.7.1.90). Catalysed by ATP-dependent phosphofructokinase / diphosphate-dependent phosphofructokinase: NIES73_25490.
  D-Fructose 1,6-bisphosphate => D-Fructose 6-phosphate. D-Fructose 1,6-bisphosphate + H2O <=> D-Fructose 6-phosphate + Orthophosphate (R00762, EC 3.1.3.11). Catalysed by fructose-1,6-bisphosphatase I: NIES73_07590; fructose-1,6-bisphosphatase II / sedoheptulose-1,7-bisphosphatase: NIES73_43010.
  alpha-D-Glucose 6-phosphate <=> beta-D-Fructose 6-phosphate (R02740, EC 5.3.1.9). Catalysed by glucose-6-phosphate isomerase: NIES73_35770.
  D-Ribose <=> D-Ribose 5-phosphate. ATP + D-Ribose <=> ADP + D-Ribose 5-phosphate (R01051, EC 2.7.1.15). Catalysed by ribokinase: NIES73_27260.
  2-Deoxy-D-ribose 5-phosphate <=> D-Glyceraldehyde 3-phosphate. 2-Deoxy-D-ribose 5-phosphate <=> D-Glyceraldehyde 3-phosphate + Acetaldehyde (R01066, EC 4.1.2.4). Catalysed by deoxyribose-phosphate aldolase: NIES73_46020.
  Deoxyribose <=> 2-Deoxy-D-ribose 5-phosphate. 2-Deoxy-D-ribose 5-phosphate + ADP <=> Deoxyribose + ATP (R02750, EC 2.7.1.15). Catalysed by ribokinase: NIES73_27260.
  D-Glucose => D-Glucono-1,5-lactone. D-Glucose + Ubiquinone <=> D-Glucono-1,5-lactone + Ubiquinol (R06620, EC 1.1.5.2). Catalysed by quinoprotein glucose dehydrogenase: NIES73_49620.

Modules complete in this genome:
  Pentose phosphate pathway (Pentose phosphate cycle) (M00004)
  PRPP biosynthesis, ribose-5P => PRPP (M00005)
  Pentose phosphate pathway, oxidative phase, glucose-6P => ribulose-5P (M00006)
  Pentose phosphate pathway, non-oxidative phase, fructose-6P => ribose-5P (M00007)
